# 4 > 2 > 2 > 6 > 2

Organism: Solanum tuberosum
Source: MapMan bin assignment (Mercator4 v7, UniTato)

4 > 2 > 2 > 6 > 2 > 1 (2):
Soltu.DM.01G006220, Soltu.DM.10G025840

Identifier: 4.2.2.6.2
Parent bin: Amino acid metabolism > aspartate group amino acid biosynthesis > aspartate-derived amino acids > methionine biosynthesis
Child terms with annotated genes: 4 > 2 > 2 > 6 > 2 > 1 (2)
